Organism: Gossypium mustelinum. Proteins placed by automatic annotation (unreviewed entries).

Sub-pathway: L-valine from pyruvate
Step 1 of 4: acetolactate synthase (EC 2.2.1.6). Genes: E1A91_D10G143800v1 (A0A5D2T9P9), E1A91_D02G016700v1 (A0A5D2VQW0), E1A91_D02G016800v1 (A0A5D2VRK7), E1A91_A10G154400v1 (A0A5D2XPX9), E1A91_A02G015800v1 (A0A5D3A4P2)
  2 pyruvate + H(+) = (2S)-2-acetolactate + CO2 [RHEA:25249]
Step 2 of 4: ketol-acid reductoisomerase (NADP(+)) (EC 1.1.1.86); ketol-acid reductoisomerase [NAD(P)(+)] (EC 1.1.1.383). Genes: E1A91_D10G001100v1 (A0A5D2T4C7), E1A91_D07G069000v1 (A0A5D2U7J4), E1A91_D06G161800v1 (A0A5D2UJJ2), E1A91_A10G000700v1 (A0A5D2XGD6), E1A91_A07G067200v1 (A0A5D2YIP1), E1A91_A06G142300v1 (A0A5D2YXV4)
  (2R)-2,3-dihydroxy-3-methylbutanoate + NADP(+) = (2S)-2-acetolactate + NADPH + H(+) [RHEA:22068]
  (2R,3R)-2,3-dihydroxy-3-methylpentanoate + NADP(+) = (S)-2-ethyl-2-hydroxy-3-oxobutanoate + NADPH + H(+) [RHEA:13493]
Step 3 of 4: dihydroxy-acid dehydratase (EC 4.2.1.9). Genes: E1A91_D10G163800v1 (A0A5D2T851), E1A91_A10G135400v1 (A0A5D2XP07)
  (2R)-2,3-dihydroxy-3-methylbutanoate = 3-methyl-2-oxobutanoate + H2O [RHEA:24809]
  (2R,3R)-2,3-dihydroxy-3-methylpentanoate = (S)-3-methyl-2-oxopentanoate + H2O [RHEA:27694]
Step 3 of 4: dihydroxy-acid dehydratase (EC 4.2.1.9). Genes: E1A91_D10G163800v1 (A0A5D2T7N6), E1A91_A02G031000v1 (A0A5D3A0Z9)
  (2R,3R)-2,3-dihydroxy-3-methylpentanoate = (S)-3-methyl-2-oxopentanoate + H2O [RHEA:27694]
  (2R)-2,3-dihydroxy-3-methylbutanoate = 3-methyl-2-oxobutanoate + H2O [RHEA:24809]

Not placed at a step:
Other members. Genes: E1A91_D13G024600v1 (A0A5D2RXG8), E1A91_D09G238400v1 (A0A5D2TN79), E1A91_D02G007600v1 (A0A5D2VQ89), E1A91_A13G022300v1 (A0A5D2WCN0), E1A91_A10G163400v1 (A0A5D2XM95), E1A91_A09G229500v1 (A0A5D2Y1M5), E1A91_A02G007200v1 (A0A5D3A032)

Pathway: L-valine biosynthesis (amino-acid biosynthesis) in Gossypium mustelinum.
